pyrimidine deoxyribonucleotide phosphorylation

Organism: Salvia miltiorrhiza Bunge
Source: RedsageCyc enzyme list, placed on PMN pathways by enzyme name (computationally predicted pathway/genome database)

Steps:
1. ATP + dCMP => ADP + dCDP (EC 2.7.4.25, 2.7.4.14, 2.7.4.13; RXN-7913)
   enzyme: dCMP kinase, encoded by SMIL_00002728, SMIL_00008488
2. ATP + dCDP => ADP + dCTP (EC 2.7.4.6; DCDPKIN-RXN)
   no enzyme is linked to this step in the database
3. ATP + dTMP => ADP + dTDP (EC 2.7.4.12, 2.7.4.13, 2.7.4.9; DTMPKI-RXN)
   enzyme: dTMP kinase, encoded by SMIL_00013005
4. ATP + dTDP => ADP + dTTP (EC 2.7.4.6; DTDPKIN-RXN)
   no enzyme is linked to this step in the database

Genes (3): SMIL_00002728, SMIL_00008488, SMIL_00013005

Identifier: PWY-7197
Pathway class: Metabolic Clusters; Pyrimidine Nucleotide Salvage
Part of: superpathway of pyrimidine deoxyribonucleoside salvage
Evidence in the reference record: experimental

Summary (from the reference record of this pathway):
General Background Deoxyribonucleotides are synthesised de novo at the diphosphate level through reduction of the 2’-hydroxyl group of the corresponding ribonucleotides (see pyrimidine deoxyribonucleotides de novo biosynthesis I). This reduction is mediated by the key enzyme ribonucleoside-diphosphate reductase. The de novo synthesis of ribonucleotides is very expensive, and organisms have adapted to salvage potential precursors from their environment. Since nucleotides can not be imported into the cell due to the negative charge of the phosphate groups, salvage is limited to free bases and nucleosides. Salvage is very important for many types of organisms and cells. It has been shown that in quiescent or terminally differentiated mammalian cells, resting in the G0 phase, ribonucleotide reductase is not produced due to a block during transcription and the cells rely on salvage for deoxyribonucleotides for DNA repair [PMID 3044582, 1696835]. Similarly, the salvage pathway is the sole provider of deoxyribonucleotides to be used in DNA repair or mitochondrial DNA replication in G1 cells. Studies with the plant Arabidopsis thaliana showed that uracil salvage is necessary for early development [PMID 19563437] and that uridine salvage plays a crucial role in photoassimilate allocation and partioning [PMID 21828290]. The deoxyribonucleosides enter through the cell membrane by facilitated diffusion via a low affinity, high capacity, non-concentrative nucleoside carrier protein with a wide specificity, possessed by almost all animal cells [PMID 3048401]. The next step in the salvage pathway is the phosphorylation of the nucleosides to monophosphates. Once phosphorylation occurs, the nucleotides are trapped intracellularly due to their negative charge. About This Pathway As shown in the pathway pyrimidine deoxyribonucleosides salvage, the deoxyribonucleosides are imported into the cell and phosphorylated by deoxyribonucleoside kinases at the 5' position. The monophosphates are then phosphorylated further to form the triphosphates that are required for DNA synthesis, as described in this pathway. dTMP is phosphorylated to the diphosphate form by a specific dTMP kinase (EC 2.7.4.9), while dCMP is phosphorylated in eukaryotes by the bifunctional UMP/CMP kinase (EC 2.7.4.14) and in prokaryotes by a dedicated (d)CMP kinase (EC 2.7.4.25). Both diphosphates, dUDP and dCDP, are phosphorylated to the triphosphate forms by the broad-substrate range nucleoside-diphosphate kinase (EC 2.7.4.6).
